A KEGG organism pathway
Organism: Vibrio sabulosilitoris MAO6
Projected from a reference pathway through KEGG orthologs, so not all of it need apply to this organism.
Only part of this genome's gene assignments is listed here.

Reactions
* (Z)-But-2-ene-1,2,3-tricarboxylate <=> (2S,3R)-3-Hydroxybutane-1,2,3-tricarboxylate. (2S,3R)-3-Hydroxybutane-1,2,3-tricarboxylate <=> (Z)-But-2-ene-1,2,3-tricarboxylate + H2O (R04425, EC 4.2.1.99). Catalysed by aconitate hydratase 2 / 2-methylisocitrate dehydratase: acnB_1 (MAO6_08820).
* (2S,3R)-3-Hydroxybutane-1,2,3-tricarboxylate <=> Succinate. (2S,3R)-3-Hydroxybutane-1,2,3-tricarboxylate <=> Pyruvate + Succinate (R00409, EC 4.1.3.30). Catalysed by isocitrate/methylisocitrate lyase: aceA (MAO6_10100); methylisocitrate lyase: prpB (MAO6_21360).
* Propanoyl-CoA <=> Propionyladenylate. Propionyladenylate + CoA <=> AMP + Propanoyl-CoA (R00926, EC 6.2.1.1). Catalysed by acetyl-CoA synthetase: acs (MAO6_01680).
* Propionyladenylate <=> Propanoate. ATP + Propanoate <=> Diphosphate + Propionyladenylate (R01354, EC 6.2.1.1). Catalysed by acetyl-CoA synthetase: acs.
* Propanoyl phosphate <=> Propanoyl-CoA. Propanoyl-CoA + Orthophosphate <=> Propanoyl phosphate + CoA (R00921, EC 2.3.1.8). Catalysed by phosphate acetyltransferase: pta (MAO6_14230).
* 2-Oxobutanoate <=> Propanoyl-CoA. 2-Oxobutanoate + CoA <=> Propanoyl-CoA + Formate (R06987, EC 2.3.1.54). Catalysed by formate C-acetyltransferase: pflB (MAO6_24420).
* Enzyme N6-(dihydrolipoyl)lysine => Enzyme N6-(lipoyl)lysine. Enzyme N6-(dihydrolipoyl)lysine + NAD+ <=> Enzyme N6-(lipoyl)lysine + NADH + H+ (R07618, EC 1.8.1.4). Catalysed by dihydrolipoyl dehydrogenase: MAO6_06240, lpdA_1 (MAO6_08590).
* Propenoyl-CoA => Propanoyl-CoA. Propanoyl-CoA + NADP+ <=> Propenoyl-CoA + NADPH + H+ (R00919, EC 1.3.1.-). Catalysed by acrylyl-CoA reductase (NADPH): MAO6_03570.
* Acetyl-CoA => Malonyl-CoA. ATP + Acetyl-CoA + HCO3- <=> ADP + Orthophosphate + Malonyl-CoA (R00742, EC 6.4.1.2). Catalysed by acetyl-CoA carboxylase, biotin carboxylase subunit: accC (MAO6_01710); acetyl-CoA carboxylase carboxyl transferase subunit beta: accD (MAO6_12680).
* Succinate <=> Succinyl-CoA. ATP + Succinate + CoA <=> ADP + Orthophosphate + Succinyl-CoA (R00405, EC 6.2.1.5). Catalysed by succinyl-CoA synthetase alpha subunit: sucD (MAO6_26690); succinyl-CoA synthetase beta subunit: sucC (MAO6_26700).

This pathway is Propanoate metabolism - Vibrio sabulosilitoris MAO6.
KEGG pathway vsb00640
Class: Metabolism > Carbohydrate metabolism
